Organism: Gelidibacter maritimus. Proteins placed by automatic annotation (unreviewed entries).

Sub-pathway: heme O from protoheme
Step 1 of 1: heme o synthase (EC 2.5.1.141). Genes: cyoE (H3Z82_05865, A0A7W2R2X5)
  heme b + (2E,6E)-farnesyl diphosphate + H2O = Fe(II)-heme o + diphosphate [RHEA:28070]

Pathway: heme O biosynthesis (porphyrin-containing compound metabolism) in Gelidibacter maritimus.
